Hypericibacter-adhaerens (paromita98/RECONSTRUCTION-OF-GENOME-SCALE-METABOLIC-MODEL): pyruvate fermentation to ethanol II
Organism: Hypericibacter adhaerens
21 reactions and 9 genes.

1. pyruvate:thiamin diphosphate acetaldehydetransferase (decarboxylating) (rxn00011_c0), EC 2.2.1.6, 4.1.3.18
   H+ + Pyruvate + TPP => CO2 + 2-Hydroxyethyl-ThPP  (cytosol)
   Genes: (NZ_CP042582_1_1011603_1009966 or NZ_CP042582_1_1336927_1335323 or NZ_CP042582_1_1374191_1375942 or NZ_CP042582_1_2147610_2146015 or NZ_CP042582_1_2844001_2845590) and NZ_CP042582_1_2492774_2493724

2. rxn00544 (rxn00544_c0), EC 4.1.1.1
   TPP + Acetaldehyde <=> 2-Hydroxyethyl-ThPP  (cytosol)

3. pyruvate carboxy-lyase (acetaldehyde-forming) (rxn00168_c0), EC 4.1.1.1
   H+ + Pyruvate => CO2 + Acetaldehyde  (cytosol)

4. Ethanol:NAD+ oxidoreductase (rxn00543_c0), EC 1.1.1.1
   NAD + Ethanol <=> H+ + NADH + Acetaldehyde  (cytosol)
   Genes: NZ_CP042582_1_1403109_1404215

5. Glycerol:NAD+ oxidoreductase (rxn00763_c0), EC 1.1.1.21, 1.1.1.139
   NAD + Glycerol <=> H+ + NADH + D-Glyceraldehyde  (cytosol)
   Genes: NZ_CP042582_1_1403109_1404215 or NZ_CP042582_1_4538686_4539510 or NZ_CP042582_1_4682220_4681402

6. Retinol:NAD+ oxidoreductase (rxn01530_c0), EC 1.1.1.1
   NAD + Retinol <=> H+ + NADH + Retinal  (cytosol)
   Genes: NZ_CP042582_1_1403109_1404215

7. Propane-1,3-diol:NAD+ 1-oxidoreductase (rxn01710_c0), EC 1.1.1.1
   H+ + NADH + Propanal <=> NAD + Optal  (cytosol)
   Genes: NZ_CP042582_1_1403109_1404215

8. Phenylethylalcohol:NAD+ oxidoreductase (rxn01902_c0), EC 1.1.1.1
   NAD + 2-phenylethanol <=> H+ + NADH + alpha-Tolualdehyde  (cytosol)
   Genes: NZ_CP042582_1_1403109_1404215

9. 4-Hydroxyphenylethanol:NAD+ oxidoreductase (rxn02996_c0), EC 1.1.1.1
   NAD + Tyrosol <=> H+ + NADH + 4-Hydroxyphenylacetaldehyde  (cytosol)
   Genes: NZ_CP042582_1_1403109_1404215

10. rxn03282 (rxn03282_c0), EC 1.1.1.1
   NAD + 5beta-Cholestane-3alpha,7alpha,26-triol <=> H+ + NADH + 3alpha,7alpha-Dihydroxy-5beta-cholestan-26-al  (cytosol)
   Genes: NZ_CP042582_1_1403109_1404215

11. 3,4-Dihydroxyphenylethyleneglycol:NAD+ oxidoreductase (rxn03333_c0), EC 1.1.1.1
   NAD + 3,4-Dihydroxyphenylethyleneglycol <=> H+ + NADH + 3,4-Dihydroxymandelaldehyde  (cytosol)
   Genes: NZ_CP042582_1_1403109_1404215

12. 3-Methylbutanol:NAD(P) oxidoreductase (rxn03955_c0), EC 1.1.1.1
   NAD + Isoamyl alcohol <=> H+ + NADH + 3-Methylbutanal  (cytosol)
   Genes: NZ_CP042582_1_1403109_1404215

13. 1-hydroxymethylnaphthalene:NAD+ oxidoreductase (rxn04726_c0), EC 1.1.1.1
   NAD + 1-Naphthalenemethanol <=> H+ + NADH + 1-Naphthaldehyde  (cytosol)
   Genes: NZ_CP042582_1_1403109_1404215

14. (2-naphthyl)methanol:NAD+ oxidoreductase (rxn04736_c0), EC 1.1.1.1
   NAD + (2-Naphthyl)methanol <=> H+ + NADH + 2-Naphthaldehyde  (cytosol)
   Genes: NZ_CP042582_1_1403109_1404215

15. Trichloroethanol:NAD+ oxidoreductase (rxn04908_c0), EC 1.1.1.1
   H+ + NADH + Chloral hydrate => H2O + NAD + Trichloroethanol  (cytosol)
   Genes: NZ_CP042582_1_1403109_1404215

16. alcophosphamide:NAD+ oxidoreductase (rxn11809_c0), EC 1.1.1.1
   H+ + NADH + Aldophosphamide <=> NAD + Alcophosphamide  (cytosol)
   Genes: NZ_CP042582_1_1403109_1404215

17. 2-phenyl-1,3-propanediol monocarbamate:NAD+ oxidoreductase (rxn11834_c0), EC 1.1.1.1
   NAD + 2-Phenyl-1,3-propanediol monocarbamate <=> H+ + NADH + 3-Carbamoyl-2-phenylpropionaldehyde  (cytosol)
   Genes: NZ_CP042582_1_1403109_1404215

18. 4-hydroxy-5-phenyltetrahydro-1,3-oxazin-2-one:NAD+ oxidoreductase (rxn11838_c0), EC 1.1.1.1
   NAD + 4-Hydroxy-5-phenyltetrahydro-1,3-oxazin-2-one <=> H+ + NADH + 5-Phenyl-1,3-oxazinane-2,4-dione  (cytosol)
   Genes: NZ_CP042582_1_1403109_1404215

19. 4-Methyl-2-oxopentanoate decarboxylase (rxn13209_c0), EC 4.1.1.1
   H+ + 4MOP => CO2 + 3-Methylbutanal  (cytosol)

20. trans-3-Chloro-2-propene-1-ol:NAD+ oxidoreductase (rxn14054_c0), EC 1.1.1.1
   NAD + trans-3-Chloro-2-propene-1-ol <=> H+ + NADH + 3-Chloroallyl aldehyde  (cytosol)
   Genes: NZ_CP042582_1_1403109_1404215

21. cis-3-Chloro-2-propene-1-ol:NAD+ oxidoreductase (rxn14089_c0), EC 1.1.1.1
   NAD + cis-3-Chloro-2-propene-1-ol <=> H+ + NADH + cis-3-Chloroallyl aldehyde  (cytosol)
   Genes: NZ_CP042582_1_1403109_1404215

Genes: NZ_CP042582_1_1011603_1009966, NZ_CP042582_1_1336927_1335323, NZ_CP042582_1_1374191_1375942, NZ_CP042582_1_2147610_2146015, NZ_CP042582_1_2844001_2845590, NZ_CP042582_1_2492774_2493724, NZ_CP042582_1_1403109_1404215, NZ_CP042582_1_4538686_4539510, NZ_CP042582_1_4682220_4681402